RNA processing > RNA 3'-end processing > mRNA polyadenylation > Cleavage Stimulatory Factor (CstF) complex > component ESP1
Populus trichocarpa, MapMan bin assignment (PLAZA 5.0)

Identifier: 16.3.1.3.4
Parent bin: RNA processing > RNA 3'-end processing > mRNA polyadenylation > Cleavage Stimulatory Factor (CstF) complex

Genes assigned to this bin (1):
- LOC7487072 (cleavage stimulating factor 64)
